Pathway: Fructose and mannose metabolism - Rickettsia peacockii
KEGG pathway rpk00051
Organism: Rickettsia peacockii (Prokaryotes > Bacteria > Alphaproteobacteria > Rickettsia)
Derived from the reference map by orthology, which does not show that the pathway is active here.
Class: Metabolism > Carbohydrate metabolism

## Reactions
* D-Mannose 6-phosphate <=> D-Mannose 1-phosphate (R01818, EC 5.4.2.8). Catalysed by phosphomannomutase: RPR_00310.
* D-Allose 6-phosphate <=> D-Allulose 6-phosphate (R09030, EC 5.3.1.6). Catalysed by ribose 5-phosphate isomerase B: RPR_04340.
